One subsystem of Gut microbiome atlas model msp_0137, a genome-scale metabolic model of unclassified Prevotella (metagenomic species pangenome msp_0137): 24 reactions.
The model file names no subsystems; reactions are grouped by the subsystem or pathway that their identifiers have in BiGG, VMH, KEGG or MetaCyc, so a group may be only a fragment of its pathway.

- D-Serine => NH3 + Pyruvate in the cytosol. D-serine ammonia-lyase (EC 4.3.1.18), no gene assigned.
- Pyruvate + L-Serine <=> L-Alanine + Hydroxypyruvate in the cytosol. L-Serine:pyruvate aminotransferase (EC 2.6.1.51), no gene assigned.
- Glyoxalate + L-Serine <=> Glycine + Hydroxypyruvate in the cytosol. L-Serine:glyoxylate aminotransferase (EC 2.6.1.45), no gene assigned.
- Glycine + Acetaldehyde => L-Threonine in the cytosol. L-Threonine acetaldehyde-lyase (EC 4.1.2.5), no gene assigned.
- H2O + Glycine + 5-10-Methylenetetrahydrofolate <=> L-Serine + Tetrahydrofolate in the cytosol. 5,10-Methylenetetrahydrofolate:glycine hydroxymethyltransferase (EC 2.1.2.1), no gene assigned.
- L-Serine => NH3 + Pyruvate in the cytosol. L-serine ammonia-lyase (EC 4.2.1.13, 4.3.1.15, 4.3.1.17, 4.3.1.19), no gene assigned.
- L-Serine + Indoleglycerol phosphate => H2O + L-Tryptophan + Glyceraldehyde3-phosphate in the cytosol. L-Serine hydro-lyase (adding indoleglycerol-phosphate) (EC 4.2.1.20), no gene assigned.
- L-Serine + CDP-diacylglycerol => CMP + H+ + ps_BS in the cytosol. CDPdiacylglycerol:L-serine 3-O-phosphatidyltransferase (EC 2.7.8.8), no gene assigned.
- Tetrahydrofolate + S-Aminomethyldihydrolipoylprotein <=> NH3 + 5-10-Methylenetetrahydrofolate + Dihydrolipolprotein in the cytosol. S-aminomethyldihydrolipoylprotein:(6S)-tetrahydrofolate (EC 2.1.2.10), no gene assigned.
- NAD + Dihydrolipolprotein <=> NADH + H+ + Lipoylprotein in the cytosol. dihydrolipoylprotein:NAD+ oxidoreductase (EC 1.8.1.4), no gene assigned.
- Glycine + H+ + Lipoylprotein => CO2 + S-Aminomethyldihydrolipoylprotein in the cytosol. glycine:lipoylprotein oxidoreductase (decarboxylating and (EC 1.4.4.2), no gene assigned.
- CoA + L-2-Amino-acetoacetate => Acetyl-CoA + Glycine in the cytosol. Succinyl-CoA:glycine C-succinyl-transferase(decarboxylating) (EC 2.3.1.29, 2.3.1.37), no gene assigned.
- ATP + L-Aspartate + H+ <=> ADP + 4-Phospho-L-aspartate in the cytosol. ATP:L-aspartate 4-phosphotransferase (EC 2.7.2.4), no gene assigned.
- NADP + Phosphate + L-Aspartate4-semialdehyde <=> NADPH + 4-Phospho-L-aspartate in the cytosol. L-Aspartate-4-semialdehyde:NADP+ oxidoreductase (phosphorylating) (EC 1.2.1.11), no gene assigned.
- H2O + Cystathionine <=> NH3 + L-Cysteine + 2-Oxobutyrate in the cytosol. L-Cystathionine Lysteine-lyase (deaminating) (EC 4.4.1.1), no gene assigned.
- NADH + H+ + L-2-Amino-acetoacetate => NAD + L-Threonine in the cytosol. L-Threonine:NAD+ oxidoreductase (EC 1.1.1.103), no gene assigned.
- H2O + O-Phospho-L-homoserine => Phosphate + H+ + L-Threonine in the cytosol. O-Phospho-L-homoserine phospho-lyase (adding water) (EC 4.2.3.1, 4.2.99.2), no gene assigned.
- NADH + H+ + L-Aspartate4-semialdehyde => NAD + L-Homoserine in the cytosol. L-Homoserine:NAD+ oxidoreductase (EC 1.1.1.3), no gene assigned.
- NADPH + H+ + L-Aspartate4-semialdehyde => NADP + L-Homoserine in the cytosol. L-Homoserine:NADP+ oxidoreductase (EC 1.1.1.3), no gene assigned.
- L-Allothreonine => Glycine + Acetaldehyde in the cytosol. L-Allothreonine acetaldehyde-lyase (EC 4.1.2.5), no gene assigned.
- NADH + H+ + 3-Phosphonooxypyruvate => NAD + 3-Phosphoglycerate in the cytosol. 3-Phospho-D-glycerate:NAD+ 2-oxidoreductase (EC 1.1.1.95), no gene assigned.
- 2-Oxoglutarate + phosphoserine <=> L-Glutamate + 3-Phosphonooxypyruvate in the cytosol. 3-Phosphoserine:2-oxoglutarate aminotransferase (EC 2.6.1.52), no gene assigned.
- L-Glutamate + L-Aspartate4-semialdehyde <=> 2-Oxoglutarate + L-2,4-Diaminobutyrate in the cytosol. L-2,4-diaminobutyrate:2-oxoglutarate 4-aminotransferase (EC 2.6.1.76), no gene assigned.
- H+ + L-2,4-Diaminobutyrate => CO2 + 1,3-Propanediamine in the cytosol. L-2,4-diaminobutanoate carboxy-lyase (EC 4.1.1.86), no gene assigned.

Subsystem: Glycine, serine and threonine metabolism